Pathway: Phosphotransferase system (PTS) - Lachnospiraceae bacterium KM106-2
KEGG pathway lbx02060
Organism: Lachnospiraceae bacterium KM106-2 (Prokaryotes > Bacteria > Clostridia > unclassified Lachnospiraceae)
The steps and any description are KEGG's general ones. This genome's genes are matched to them by orthology.
Class: Environmental Information Processing > Membrane transport

[Interactions and regulation (reference wiring, genes placed by orthology)]
  lbkm_1890 [ptsI]/lbkm_2747 [ptsI] activates lbkm_1891 [ptsH]/lbkm_2748 [ptsH]/lbkm_2831 [ptsH] by phosphorylation.
  lbkm_1891 [ptsH]/lbkm_2748 [ptsH]/lbkm_2831 [ptsH] activates lbkm_0537 [crr], lbkm_2059 [scrA], lbkm_0556 [bglF] group (lbkm_0556 [bglF], lbkm_2142 [bglF], lbkm_2473 [bglF], lbkm_2634 [bglF], lbkm_2690 [bglF], lbkm_3556 [bglF], lbkm_3909 [bglF]) and lbkm_1902 [ptsG] by phosphorylation.
  lbkm_0537 [crr] is linked to D-Glucose 6-phosphate (relation type not given).
  lbkm_1902 [ptsG] is linked to D-Glucose 6-phosphate (relation type not given).
  lbkm_0537 [crr] is linked to Maltose 6'-phosphate/D-Glucose 6-phosphate (relation type not given).
  lbkm_0556 [bglF] group is linked to Arbutin 6-phosphate/Salicin 6-phosphate (relation type not given).
  lbkm_2059 [scrA] is linked to Sucrose 6-phosphate (relation type not given).
  lbkm_0537 [crr] is linked to Arbutin 6-phosphate/Salicin 6-phosphate/6-Phospho-beta-D-glucosyl-(1,4)-D-glucose (relation type not given).
  lbkm_0537 [crr] is linked to N-Acetylmuramic acid 6-phosphate (relation type not given).
  lbkm_0537 [crr] is linked to alpha,alpha'-Trehalose 6-phosphate (relation type not given).
  lbkm_1891 [ptsH]/lbkm_2748 [ptsH]/lbkm_2831 [ptsH] activates lbkm_1242 [fruA] by phosphorylation.
  D-Glucose is linked to lbkm_0537 [crr] (relation type not given).
  lbkm_1243 [fruK] is linked to beta-D-Fructose 1,6-bisphosphate (relation type not given).
  Maltose/D-Glucose is linked to lbkm_0537 [crr] (relation type not given).
  D-Glucose/D-Glucoside is linked to lbkm_1902 [ptsG] (relation type not given).
  Sucrose is linked to lbkm_2059 [scrA] (relation type not given).
  Arbutin/Salicin is linked to lbkm_0556 [bglF] group (relation type not given).
  Arbutin/Salicin/Cellobiose is linked to lbkm_0537 [crr] (relation type not given).
  alpha,alpha-Trehalose is linked to lbkm_0537 [crr] (relation type not given).
  N-Acetylmuramate is linked to lbkm_0537 [crr] (relation type not given).

[Genes]
  lbkm_1243: 1-phosphofructokinase [K00882; EC 2.7.1.56]
  lbkm_0556: PTS system, beta-glucoside-specific IIB component [K02757; EC 2.7.1.-]
  lbkm_2142: PTS system, beta-glucoside-specific IIB component [K02757; EC 2.7.1.-]
  lbkm_2473: PTS system, beta-glucoside-specific IIB component [K02757; EC 2.7.1.-]
  lbkm_2634: PTS system, beta-glucoside-specific IIB component [K02757; EC 2.7.1.-]
  lbkm_2690: PTS system, beta-glucoside-specific IIB component [K02757; EC 2.7.1.-]
  lbkm_3556: PTS system, beta-glucoside-specific IIB component [K02757; EC 2.7.1.-]
  lbkm_3909: PTS system, glucose-specific IIA component [K02757; EC 2.7.1.-]
  lbkm_1242: PTS system, fructose-specific IIA component [K02770; EC 2.7.1.202]
  lbkm_0537: PTS system, beta-glucoside-specific IIB component [K02777; EC 2.7.1.-]
  lbkm_1891: phosphotransferase system, phosphocarrier protein HPr [K02784]
  lbkm_2748: phosphocarrier protein of PTS system [K02784]
  lbkm_2831: phosphotransferase system, phosphocarrier protein HPr [K02784]
  lbkm_2059: PTS system, sucrose-specific IIB component [K02810; EC 2.7.1.211]
  lbkm_1890: phosphoenolpyruvate-protein phosphotransferase of PTS system [K08483; EC 2.7.3.9]
  lbkm_2747: phosphoenolpyruvate-protein phosphotransferase of PTS system [K08483; EC 2.7.3.9]
  lbkm_1902: PTS system, glucose-specific IIC component [K20118; EC 2.7.1.199]
